# Starch and sucrose metabolism - Borreliella sinica
KEGG pathway bsin00500
Organism: Borreliella sinica (Prokaryotes > Bacteria > Spirochaetota > Borreliella)
Projected from a reference pathway through KEGG orthologs, so not all of it need apply to this organism.
Only part of this genome's gene assignments is listed here.
Class: Metabolism > Carbohydrate metabolism

Reactions:
* Starch => D-Glucose 1-phosphate. Starch + Orthophosphate <=> Amylose + D-Glucose 1-phosphate (R02111, EC 2.4.1.1). Catalysed by 4-alpha-glucanotransferase: malQ (QIA41_03470).
* alpha,alpha-Trehalose => alpha,alpha'-Trehalose 6-phosphate. alpha,alpha-Trehalose + Protein N(pi)-phospho-L-histidine <=> alpha,alpha'-Trehalose 6-phosphate + Protein histidine (R02780, EC 2.7.1.201). Catalysed by sugar PTS system EIIA component: crr (QIA41_01490).
* Cellobiose => 6-Phospho-beta-D-glucosyl-(1,4)-D-glucose. Protein N(pi)-phospho-L-histidine + Cellobiose <=> Protein histidine + 6-Phospho-beta-D-glucosyl-(1,4)-D-glucose (R11172, EC 2.7.1.205). Catalysed by cellobiose PTS system EIIC component: celB (QIA41_04290).
* Maltose => Maltose 6'-phosphate. Protein N(pi)-phospho-L-histidine + Maltose <=> Protein histidine + Maltose 6'-phosphate (R04111, EC 2.7.1.208). Catalysed by sugar PTS system EIIA component: crr.
* Maltose => D-Glucose + Amylose. Amylose + n D-Glucose <=> n Maltose (R05196, EC 2.4.1.25). Catalysed by 4-alpha-glucanotransferase: malQ.
